Glycine, serine, alanine, and threonine metabolism in Aeromonas hydrophila RB AH
Subsystem of AGORA2 Aeromonas hydrophila RB AH, a genome-scale metabolic model of Aeromonas hydrophila RB AH, version 2.01. It holds 19 reactions and 26 genes.

1. aspartate kinase, irreversible (ASPKi)
   L-aspartate + ATP -> 4-Phospho-L-aspartate + ADP  (cytosol)
   Genes: Aeromonas_hydrophila_RB_AH__.RAST.CDS.2080 or Aeromonas_hydrophila_RB_AH__.RAST.CDS.4691 or Aeromonas_hydrophila_RB_AH__.RAST.CDS.3486 or Aeromonas_hydrophila_RB_AH__.RAST.CDS.533

2. aspartate-semialdehyde dehydrogenase (ASAD), EC 1.2.1.11
   L-Aspartate 4-semialdehyde + NADP+ + phosphate <-> 4-Phospho-L-aspartate + H+ + NADPH  (cytosol)
   Genes: Aeromonas_hydrophila_RB_AH__.RAST.CDS.1321 or Aeromonas_hydrophila_RB_AH__.RAST.CDS.2271

3. homoserine dehydrogenase (NADH) (HSDx), EC 1.1.1.3
   L-homoserine + NAD+ <-> L-Aspartate 4-semialdehyde + H+ + NADH  (cytosol)
   Genes: Aeromonas_hydrophila_RB_AH__.RAST.CDS.3486 or Aeromonas_hydrophila_RB_AH__.RAST.CDS.533

4. homoserine dehydrogenase (NADPH) (HSDy), EC 1.1.1.3
   L-homoserine + NADP+ <-> L-Aspartate 4-semialdehyde + H+ + NADPH  (cytosol)
   Genes: Aeromonas_hydrophila_RB_AH__.RAST.CDS.533 or Aeromonas_hydrophila_RB_AH__.RAST.CDS.3486

5. homoserine kinase (HSK), EC 2.7.1.39
   ATP + L-homoserine -> ADP + H+ + O-phosphonato-L-homoserine(2-)  (cytosol)
   Genes: Aeromonas_hydrophila_RB_AH__.RAST.CDS.534

6. Threonine Synthase (THRS), EC 4.2.3.1
   H2O + O-phosphonato-L-homoserine(2-) -> phosphate + L-threonine  (cytosol)
   Genes: Aeromonas_hydrophila_RB_AH__.RAST.CDS.3300 or Aeromonas_hydrophila_RB_AH__.RAST.CDS.535

7. Threonine aldolase (THRAi)
   L-threonine -> Acetaldehyde + Glycine  (cytosol)
   Genes: Aeromonas_hydrophila_RB_AH__.RAST.CDS.1055

8. glycine-cleavage complex (GCCa), EC 1.4.4.2
   Glycine + H+ + Lipoylprotein -> S-Aminomethyldihydrolipoylprotein + CO2  (cytosol)
   Genes: Aeromonas_hydrophila_RB_AH__.RAST.CDS.980

9. glycine cleavage complex (GCCb), EC 2.1.2.10
   S-Aminomethyldihydrolipoylprotein + 5,6,7,8-Tetrahydrofolate -> Dihydrolipolprotein + 5,10-Methylenetetrahydrofolate + Ammonium  (cytosol)
   Genes: Aeromonas_hydrophila_RB_AH__.RAST.CDS.979 and Aeromonas_hydrophila_RB_AH__.RAST.CDS.978

10. glycine-cleavage complex (GCCc), EC 1.8.1.4
   Dihydrolipolprotein + NAD+ -> H+ + Lipoylprotein + NADH  (cytosol)
   Genes: Aeromonas_hydrophila_RB_AH__.RAST.CDS.4550 or (Aeromonas_hydrophila_RB_AH__.RAST.CDS.980 and Aeromonas_hydrophila_RB_AH__.RAST.CDS.979) or (unknown gene and Aeromonas_hydrophila_RB_AH__.RAST.CDS.979 and unknown gene)

11. Glycine Hydroxymethyltransferase, Reversible (GHMT2r), EC 2.1.2.1
   L-serine + 5,6,7,8-Tetrahydrofolate <-> Glycine + H2O + 5,10-Methylenetetrahydrofolate  (cytosol)
   Genes: Aeromonas_hydrophila_RB_AH__.RAST.CDS.207

12. glycine C-acetyltransferase (GLYAT), EC 2.3.1.29
   Acetyl-CoA + Glycine <-> L-2-amino-3-oxobutanoic acid + CoA  (cytosol)
   Genes: Aeromonas_hydrophila_RB_AH__.RAST.CDS.3956

13. L-threonine dehydrogenase (THRD), EC 1.1.1.103
   NAD+ + L-threonine -> L-2-amino-3-oxobutanoic acid + H+ + NADH  (cytosol)
   Genes: Aeromonas_hydrophila_RB_AH__.RAST.CDS.3957

14. L-Threonine Deaminase (THRD_L), EC 4.3.1.19
   L-threonine -> 2-Oxobutanoate + Ammonium  (cytosol)
   Genes: Aeromonas_hydrophila_RB_AH__.RAST.CDS.3897

15. 3-Phospho-D-glycerateNAD+ 2-oxidoreductase (PGCDr), EC 1.1.1.95
   3-Phospho-D-glycerate + NAD+ <-> 3-phosphonatooxypyruvate(3-) + H+ + NADH  (cytosol)
   Genes: Aeromonas_hydrophila_RB_AH__.RAST.CDS.2327 or Aeromonas_hydrophila_RB_AH__.RAST.CDS.4680 or Aeromonas_hydrophila_RB_AH__.RAST.CDS.317

16. Phosphoserine Transaminase (PSERT), EC 2.6.1.52
   3-phosphonatooxypyruvate(3-) + L-glutamate -> 2-Oxoglutarate + O-Phospho-L-serine  (cytosol)
   Genes: Aeromonas_hydrophila_RB_AH__.RAST.CDS.1885

17. Phosphoserine Phosphatase (L-Serine) (PSP_L), EC 3.1.3.3
   H2O + O-Phospho-L-serine -> phosphate + L-serine  (cytosol)
   Genes: Aeromonas_hydrophila_RB_AH__.RAST.CDS.3671 or (Aeromonas_hydrophila_RB_AH__.RAST.CDS.4718 or Aeromonas_hydrophila_RB_AH__.RAST.CDS.4376)

18. phosphoserine phosphatase (d_Serine) (PSP_D), EC 3.1.3.3
   H2O + D-O-Phosphoserine -> phosphate + D-serine  (cytosol)
   Genes: Aeromonas_hydrophila_RB_AH__.RAST.CDS.3671

19. d_Serine deaminase (SERD_D), EC 4.3.1.18
   D-serine -> Ammonium + Pyruvate  (cytosol)
   Genes: Aeromonas_hydrophila_RB_AH__.RAST.CDS.2563

Genes: Aeromonas_hydrophila_RB_AH__.RAST.CDS.1321, Aeromonas_hydrophila_RB_AH__.RAST.CDS.2271, Aeromonas_hydrophila_RB_AH__.RAST.CDS.2080, Aeromonas_hydrophila_RB_AH__.RAST.CDS.4691, Aeromonas_hydrophila_RB_AH__.RAST.CDS.3486, Aeromonas_hydrophila_RB_AH__.RAST.CDS.533, Aeromonas_hydrophila_RB_AH__.RAST.CDS.980, Aeromonas_hydrophila_RB_AH__.RAST.CDS.979, Aeromonas_hydrophila_RB_AH__.RAST.CDS.978, Aeromonas_hydrophila_RB_AH__.RAST.CDS.4550, Aeromonas_hydrophila_RB_AH__.RAST.CDS.207, Aeromonas_hydrophila_RB_AH__.RAST.CDS.3956, Aeromonas_hydrophila_RB_AH__.RAST.CDS.534, Aeromonas_hydrophila_RB_AH__.RAST.CDS.2327, Aeromonas_hydrophila_RB_AH__.RAST.CDS.4680, Aeromonas_hydrophila_RB_AH__.RAST.CDS.317, Aeromonas_hydrophila_RB_AH__.RAST.CDS.1885, Aeromonas_hydrophila_RB_AH__.RAST.CDS.3671, Aeromonas_hydrophila_RB_AH__.RAST.CDS.4718, Aeromonas_hydrophila_RB_AH__.RAST.CDS.4376, Aeromonas_hydrophila_RB_AH__.RAST.CDS.2563, Aeromonas_hydrophila_RB_AH__.RAST.CDS.1055, Aeromonas_hydrophila_RB_AH__.RAST.CDS.3957, Aeromonas_hydrophila_RB_AH__.RAST.CDS.3897, Aeromonas_hydrophila_RB_AH__.RAST.CDS.3300, Aeromonas_hydrophila_RB_AH__.RAST.CDS.535